# Inositol phosphate metabolism - Aliarcobacter cibarius
KEGG pathway acib00562
Organism: Aliarcobacter cibarius (Prokaryotes > Bacteria > Campylobacterota > Aliarcobacter)
The steps and any description are KEGG's general ones. This genome's genes are matched to them by orthology.
Class: Metabolism > Carbohydrate metabolism

## Reactions
* 1D-myo-Inositol 3-phosphate => myo-Inositol. 1D-myo-Inositol 3-phosphate + H2O <=> myo-Inositol + Orthophosphate (R01187, EC 3.1.3.25). Catalysed by myo-inositol-1(or 4)-monophosphatase: ACBT_0702, suhB (ACBT_0769).
* Inositol 1-phosphate => myo-Inositol. Inositol 1-phosphate + H2O <=> myo-Inositol + Orthophosphate (R01185, EC 3.1.3.25). Catalysed by myo-inositol-1(or 4)-monophosphatase: ACBT_0702, suhB.
* Glycerone phosphate => D-Glyceraldehyde 3-phosphate. D-Glyceraldehyde 3-phosphate <=> Glycerone phosphate (R01015, EC 5.3.1.1). Catalysed by triosephosphate isomerase (TIM): tpiA (ACBT_0441).
* myo-Inositol 4-phosphate => myo-Inositol. myo-Inositol 4-phosphate + H2O <=> myo-Inositol + Orthophosphate (R01186, EC 3.1.3.25). Catalysed by myo-inositol-1(or 4)-monophosphatase: ACBT_0702, suhB.
